EMBL GEMs Williamsia muralis NBRC 105860: genome-scale metabolic model of Williamsia muralis NBRC 105860
Built automatically with CarveMe from the RefSeq genome (Machado et al. 2018, PMID 30192979).

The model has 1538 reactions, 1085 metabolites and 957 genes. Metabolites by compartment: cytosol 818, periplasm 143, extracellular space 124.
The model file names no subsystems; reactions are grouped by the subsystem or pathway that their identifiers have in BiGG, VMH, KEGG or MetaCyc, so a group may be only a fragment of its pathway.

Subsystems (reactions, genes):
- Cofactor and Prosthetic Group Biosynthesis: 124, 128
- Exchange and demand reactions: 123, 0
- Transport, Inner Membrane: 121, 64
- Cell Envelope Biosynthesis: 111, 49
- Alternate Carbon Metabolism: 98, 85
- Nucleotide Salvage Pathway: 94, 70
- Transport: 83, 69
- Glycerophospholipid metabolism: 69, 20
- Membrane Lipid Metabolism: 50, 32
- Arginine and proline metabolism: 37, 38
- Transport, Outer Membrane Porin: 34, 1
- Inorganic Ion Transport and Metabolism: 32, 15
- Transport, extracellular: 30, 23
- Glycolysis / Gluconeogenesis: 24, 35
- Purine and Pyrimidine Biosynthesis: 22, 25
- Tyrosine, Tryptophan, and Phenylalanine Metabolism: 20, 21
- Valine, leucine, and isoleucine metabolism: 19, 19
- Reactions with no subsystem: 18, 15
- Methionine Metabolism: 17, 12
- Oxidative Phosphorylation: 17, 38
- Folate Metabolism: 15, 13
- Murein Recycling: 14, 13
- Pyruvate metabolism: 13, 20
- Citric Acid Cycle: 13, 20
- Membrane Metabolism: 13, 3
- Threonine and Lysine Metabolism: 13, 16
- Fatty Acid Metabolism: 13, 9
- Carbohydrates and related molecules: 11, 6
- Histidine metabolism: 11, 13
- Murein Biosynthesis: 11, 3
- Nitrogen metabolism: 9, 14
- Glycine and Serine Metabolism: 9, 11
- Pentose phosphate pathway: 9, 10
- Transport, Outer Membrane: 8, 1
- Cysteine Metabolism: 8, 15
- Redox Metabolism: 8, 11
- Phosphate and sulfur: 8, 2
- Anaplerotic Reactions: 8, 9
- 4 hydroxyphenylacetate catabolism: 7, 5
- Vitamins and Cofactor Biosynthesis: 7, 6
- Alanine and Aspartate Metabolism: 6, 11
- Sulfur metabolism: 6, 4
- Lysine metabolism: 6, 6
- Amino acids and related molecules: 6, 4
- Fatty acid activation: 6, 10
- Glutamate metabolism: 6, 9
- Aromatic Compound degradation: 5, 6
- Lipids: 5, 5
- Valine, leucine and isoleucine degradation: 5, 4
- Butanoate metabolism: 4, 4
- Methylglyoxal Metabolism: 4, 7
- Other Amino Acid Metabolism: 4, 5
- Polyprenyl Metabolism: 4, 1
- Glyoxylate and dicarboxylate metabolism: 4, 6
- Glyoxylate Metabolism: 4, 3
- Aromatic Acid Breakdown: 3, 2
- Fatty Acid Degradation: 3, 11
- Propanoate metabolism: 3, 9
- Nucleotide Metabolism: 3, 3
- TCA cycle: 3, 6
- Amino Acid Metabolism: 3, 6
- Glycerolipid metabolism: 3, 6
- Glycine, serine and threonine metabolism: 3, 4
- Pyrimidine metabolism: 3, 2
- Membrane bioenergetics: 3, 3
- Putative Transporters: 3, 1
- Glycine, serine, alanine, and threonine metabolism: 3, 2
- Central Metabolism: 3, 5
- Fructose and mannose metabolism: 3, 3
- Nucleotides and nucleic acids: 2, 4
- Purine synthesis: 2, 1
- Alternate Carbon and Nitrogen source, Amines and Polyamines Metabolism: 2, 3
- Secondary transporters: 2, 0
- Riboflavin metabolism: 2, 2
- Galactose metabolism: 2, 0
- Glutathione metabolism: 2, 3
- Tyrosine metabolism: 2, 4
- Channel-type facilitator: 2, 5
- Starch and sucrose metabolism: 2, 2
- Sugar Metabolism: 2, 2
- NAD Metabolism: 2, 1
- Biomass and maintenance functions: 2, 3
- Gluconeogenesis: 2, 4
- Phenylalanine metabolism: 2, 0
- Respiration: 2, 2
- Cofactor Metabolism: 2, 2
- Benzoate degradation: 1, 3
- Urea cycle and metabolism of amino groups: 1, 1
- Aminosugars metabolism: 1, 1
- Alternate Carbon, Butanediol Metabolism: 1, 4
- Thiamine metabolism: 1, 1
- IMP Biosynthesis: 1, 3
- Ubiquinone Biosynthesis: 1, 1
- ATP-driven transport: 1, 3
- Transport, ABC system: 1, 3
- Folate biosynthesis: 1, 0
- UTP/CTP de novo Synthesis: 1, 1
- Aromatic Compounds Degradation, B Ketoadipate pathway: 1, 1
- Methane metabolism: 1, 2
- Wood Ljungadhl Pathway: 1, 2
- One carbon pool by folate: 1, 1
- Terpenoid backbone biosynthesis: 1, 1
- Citrate cycle (TCA cycle): 1, 1
- ICIT transport: 1, 1
- Photosynthesis: 1, 1
- Inositol phosphate metabolism: 1, 1
- 1 2 Propanediol Catabolism: 1, 1
- Inositol Metabolism: 1, 2
- Nicotinate and nicotinamide metabolism: 1, 1
- Purine metabolism: 1, 1
- Other: 1, 0
- Nitrite metabolism: 1, 1
- Photorespiration/Glyoxylate Degredation: 1, 0
- CoA Biosynthesis: 1, 1
- Vitamin B6 metabolism: 1, 2
- Pyridoxine Metabolism: 1, 1
- Nucleotides: 1, 2
- Oxidoreduction of electron transfer metabolites: 1, 1
- Energy Metabolism: 1, 1
- Cofactor and Prosthetic Group Metabolism: 1, 6
- Tryptophan metabolism: 1, 3
- UREA CYCLE: 1, 3

Biomass reaction Biomass reaction: 0.000215957 10-Formyltetrahydrofolate + 0.497466 L-Alanine + 0.000215957 S-Adenosyl-L-methionine + 0.286451 L-Arginine + 0.233442 L-Asparagine + 0.233442 L-Aspartate + 52.4155 ATP + 0.00504062 Calcium + 0.00504062 Chloride + 0.000557809 Coenzyme A + 9.68419e-05 Co2+ + 0.129292 CTP + 0.000686609 Cu2+ + 0.0886878 L-Cysteine + 0.0253397 DATP + 0.0261638 DCTP + 0.0261638 DGTP + 0.0253397 DTTP + 0.000215957 Flavin adenine dinucleotide oxidized + 0.00650293 Fe2+ + 0.00756142 Fe3+ + 0.254849 L-Glutamine + 0.254849 L-Glutamate + 0.59329 Glycine + 0.208303 GTP + 47.0666 H2O + 0.0917461 L-Histidine + 0.281354 L-Isoleucine + 0.189029 Potassium + 0.436303 L-Leucine + 0.332324 L-Lysine + 0.148832 L-Methionine + 0.00840103 Magnesium + 0.000215957 5,10-Methylenetetrahydrofolate + 0.000669178 Mn2+ + 9.68419e-05 Menaquinol 8 + 0.00177318 Nicotinamide adenine dinucleotide + 0.000432883 Nicotinamide adenine dinucleotide phosphate + 0.179414 L-Phenylalanine + 0.214074 L-Proline + 0.000215957 Pyridoxal 5'-phosphate + 0.000215957 Riboflavin + 0.208977 L-Serine + 0.004201 Sulfate + 0.000215957 5,6,7,8-Tetrahydrofolate + 0.000215957 Thiamine diphosphate + 0.245675 L-Threonine + 0.0550478 L-Tryptophan + 0.133541 L-Tyrosine + 0.0968419 Undecaprenyl-diphospho-N-acetylmuramoyl-(N-acetylglucosamine)-L-ala-D-glu-meso-2,6-diaminopimeloyl-D-ala-D-ala + 0.139553 UTP + 0.409798 L-Valine + 0.000330231 Zinc => 52.2462 ADP + 52.2462 H+ + 52.242 Phosphate + 0.749462 Diphosphate